(R,R)-butane-2,3-diol biosynthesis in Planktosalinus lacus

Class: Polyol metabolism. Proteins placed by automatic annotation (unreviewed entries).

Sub-pathway: (R,R)-butane-2,3-diol from pyruvate
Step 2 of 3: acetolactate decarboxylase (EC 4.1.1.5). Genes: GCM10011312_02940 (A0A8J2Y4Z7)
  (2S)-2-acetolactate + H(+) = (R)-acetoin + CO2 [RHEA:21580]
